Glycine and Serine Metabolism in Streptomyces monomycini NRRL B 24309
Subsystem of EMBL GEMs Streptomyces monomycini NRRL B 24309, a genome-scale metabolic model of Streptomyces monomycini NRRL B 24309. It holds 9 reactions and 17 genes.
The model file names no subsystems; reactions are grouped by the subsystem or pathway that their identifiers have in BiGG, VMH, KEGG or MetaCyc, so a group may be only a fragment of its pathway.

1. D-serine dehydrogenase (DSERDHr)
   NADP+ + D-Serine <=> 2-Aminomalonate semialdehyde + H+ + NADPH  (cytosol)
   Genes: WP_030024761.1

2. L-serine dehydrogenase (LSERDHr), EC 1.1.1.276
   NADP+ + L-Serine <=> 2-Aminomalonate semialdehyde + H+ + NADPH  (cytosol)
   Genes: WP_030018567.1 or WP_030024761.1

3. Glycerate kinase (GLYCK2), EC 2.7.1.31
   ATP + (R)-Glycerate => D-Glycerate 2-phosphate + ADP + H+  (cytosol)
   Genes: WP_078624289.1

4. Phosphoglycerate dehydrogenase (PGCD), EC 1.1.1.95
   3-Phospho-D-glycerate + NAD+ => 3-Phosphohydroxypyruvate + H+ + NADH  (cytosol)
   Genes: WP_030018317.1 or WP_030019167.1 or WP_030019521.1 or WP_030023315.1

5. Phosphoserine transaminase (PSERT), EC 2.6.1.52
   3-Phosphohydroxypyruvate + L-Glutamate => 2-Oxoglutarate + O-Phospho-L-serine  (cytosol)
   Genes: WP_030023617.1 or WP_030023688.1

6. Phosphoserine phosphatase (L-serine) (PSP_L), EC 3.1.3.3
   H2O + O-Phospho-L-serine => Phosphate + L-Serine  (cytosol)
   Genes: WP_030021383.1 or WP_030024827.1

7. Glycine hydroxymethyltransferase, reversible (GHMT2r), EC 2.1.2.1
   L-Serine + 5,6,7,8-Tetrahydrofolate <=> Glycine + H2O + 5,10-Methylenetetrahydrofolate  (cytosol)
   Genes: WP_030018262.1 or WP_030022196.1 or WP_033039736.1

8. L-serine deaminase (SERD_L), EC 4.3.1.19
   L-Serine => Ammonium + Pyruvate  (cytosol)
   Genes: WP_030018260.1 or WP_078624315.1

9. L-threonine dehydrogenase (THRD), EC 1.1.1.103
   NAD+ + L-Threonine => L-2-Amino-3-oxobutanoate + H+ + NADH  (cytosol)
   Genes: WP_050502904.1

Genes: WP_030024761.1, WP_030018262.1, WP_030022196.1, WP_033039736.1, WP_078624289.1, WP_030018567.1, WP_030018317.1, WP_030019167.1, WP_030019521.1, WP_030023315.1, WP_030023617.1, WP_030023688.1, WP_030021383.1, WP_030024827.1, WP_030018260.1, WP_078624315.1, WP_050502904.1